FAM83F
Organism: Homo sapiens
Evidence: text mining, prediction, high-throughput screens or automatic expansion of pathway diagrams; not curated as such by hand
Identifier: Q8NEG4
Protein name: Scaffolding CK1 anchoring protein F

Text-mined or predicted regulation:
1. Transcription factors without a cited paper, each regulates transcription of FAM83F: ATF7, HMBOX1, TP63 [ReMap, DoRothEA confidence D]; CEBPA, TFAP2C, VDR [ARACNe-GTEx, PAZAR, DoRothEA confidence D]; CTCF, E2F1, EGR1, ETS1, FOS, FOXA1, GATA3, PRDM14, STAT1 [PAZAR, DoRothEA confidence D]

Intercellular roles and location: intracellular, plasma membrane